Erythritol degradation in Roseivivax isoporae LMG 25204

Class: Carbohydrate metabolism. Proteins placed by automatic annotation (unreviewed entries).

Member: L-erythrulose-1-phosphate isomerase (EC 5.3.1.33). Genes: tpiA (RISW2_15180, X7F2Q2), RISW2_00150 (X7FFG5)
  L-erythrulose 1-phosphate = D-erythrulose 4-phosphate [RHEA:49588]
